# Carbohydrate metabolism > starch metabolism > degradation > phosphorylation > dikinase regulator (ESV1)

Organism: Chenopodium quinoa
Source: MapMan bin assignment (PLAZA 5.0)

Genes assigned to this bin (2):
- LOC110699044 (uncharacterized LOC110699044)
- AUR62043351

Identifier: 3.2.3.1.3
Parent bin: Carbohydrate metabolism > starch metabolism > degradation > phosphorylation
